# Valine, leucine and isoleucine biosynthesis - Phocoenobacter atlanticus
KEGG pathway patl00290
Organism: Phocoenobacter atlanticus (Prokaryotes > Bacteria > other Gammaproteobacteria > Phocoenobacter)
Projected from a reference pathway through KEGG orthologs, so not all of it need apply to this organism.
Class: Metabolism > Amino acid metabolism

## Valine/isoleucine biosynthesis, pyruvate => valine / 2-oxobutanoate => isoleucine (module M00019, complete in this genome)
(1) Pyruvate => (S)-2-Acetolactate. (S)-2-Acetolactate + CO2 <=> 2 Pyruvate (R00226, EC 2.2.1.6). Catalysed by acetolactate synthase I/II/III large subunit: KGI96_09310; acetolactate synthase II small subunit: ilvM (KGI96_09315).
(2) (S)-2-Acetolactate <=> 3-Hydroxy-3-methyl-2-oxobutanoic acid (R05071, EC 1.1.1.86). Catalysed by ketol-acid reductoisomerase: ilvC (KGI96_09300).
(3) 3-Hydroxy-3-methyl-2-oxobutanoic acid <=> (R)-2,3-Dihydroxy-3-methylbutanoate. (R)-2,3-Dihydroxy-3-methylbutanoate + NADP+ <=> 3-Hydroxy-3-methyl-2-oxobutanoic acid + NADPH + H+ (R04440, EC 1.1.1.86). Catalysed by ketol-acid reductoisomerase: ilvC.
Alternative to steps 2-3: (S)-2-Acetolactate => (R)-2,3-Dihydroxy-3-methylbutanoate. (R)-2,3-Dihydroxy-3-methylbutanoate + NADP+ <=> (S)-2-Acetolactate + NADPH + H+ (R04439, EC 1.1.1.86). Catalysed by ketol-acid reductoisomerase: ilvC.
(4) (R)-2,3-Dihydroxy-3-methylbutanoate => 3-Methyl-2-oxobutanoic acid. (R)-2,3-Dihydroxy-3-methylbutanoate <=> 3-Methyl-2-oxobutanoic acid + H2O (R04441, EC 4.2.1.9). Catalysed by dihydroxy-acid dehydratase: ilvD (KGI96_09320).
(5) 3-Methyl-2-oxobutanoic acid => L-Valine. L-Valine + 2-Oxoglutarate <=> 3-Methyl-2-oxobutanoic acid + L-Glutamate (R01214, EC 2.6.1.42). Catalysed by branched-chain amino acid aminotransferase: KGI96_03110.
(6) New starting compound: 2-Oxobutanoate => (S)-2-Aceto-2-hydroxybutanoate. Pyruvate + 2-Oxobutanoate <=> (S)-2-Aceto-2-hydroxybutanoate + CO2 (R08648, EC 2.2.1.6). Catalysed by acetolactate synthase I/II/III large subunit: KGI96_09310; acetolactate synthase II small subunit: ilvM.
(7) (S)-2-Aceto-2-hydroxybutanoate <=> (R)-3-Hydroxy-3-methyl-2-oxopentanoate (R05069, EC 1.1.1.86). Catalysed by ketol-acid reductoisomerase: ilvC.
(8) (R)-3-Hydroxy-3-methyl-2-oxopentanoate <=> (R)-2,3-Dihydroxy-3-methylpentanoate. (R)-2,3-Dihydroxy-3-methylpentanoate + NADP+ <=> (R)-3-Hydroxy-3-methyl-2-oxopentanoate + NADPH + H+ (R05068, EC 1.1.1.86). Catalysed by ketol-acid reductoisomerase: ilvC.
(9) (R)-2,3-Dihydroxy-3-methylpentanoate => (S)-3-Methyl-2-oxopentanoic acid. (R)-2,3-Dihydroxy-3-methylpentanoate <=> (S)-3-Methyl-2-oxopentanoic acid + H2O (R05070, EC 4.2.1.9). Catalysed by dihydroxy-acid dehydratase: ilvD.
(10) (S)-3-Methyl-2-oxopentanoic acid => L-Isoleucine. L-Isoleucine + 2-Oxoglutarate <=> (S)-3-Methyl-2-oxopentanoic acid + L-Glutamate (R02199, EC 2.6.1.42). Catalysed by branched-chain amino acid aminotransferase: KGI96_03110.

## Leucine biosynthesis, 2-oxoisovalerate => 2-oxoisocaproate (module M00432, complete in this genome)
(1) 3-Methyl-2-oxobutanoic acid + Acetyl-CoA => alpha-Isopropylmalate. alpha-Isopropylmalate + CoA <=> Acetyl-CoA + 3-Methyl-2-oxobutanoic acid + H2O (R01213, EC 2.3.3.13). Catalysed by 2-isopropylmalate synthase: leuA (KGI96_03840).
(2) alpha-Isopropylmalate <=> (2R,3S)-3-Isopropylmalate. alpha-Isopropylmalate <=> 2-Isopropylmaleate + H2O (R03968, EC 4.2.1.33). Catalysed by 3-isopropylmalate/(R)-2-methylmalate dehydratase large subunit: leuC (KGI96_03850); 3-isopropylmalate/(R)-2-methylmalate dehydratase small subunit: leuD (KGI96_03855). Then: (2R,3S)-3-Isopropylmalate <=> 2-Isopropylmaleate + H2O (R04001, EC 4.2.1.33). Catalysed by 3-isopropylmalate/(R)-2-methylmalate dehydratase large subunit: leuC; 3-isopropylmalate/(R)-2-methylmalate dehydratase small subunit: leuD.
(3) (2R,3S)-3-Isopropylmalate => 4-Methyl-2-oxopentanoate. (2R,3S)-3-Isopropylmalate + NAD+ <=> (2S)-2-Isopropyl-3-oxosuccinate + NADH + H+ (R04426, EC 1.1.1.85). Catalysed by 3-isopropylmalate dehydrogenase: leuB (KGI96_03845). Then: 4-Methyl-2-oxopentanoate + CO2 <=> (2S)-2-Isopropyl-3-oxosuccinate (R01652). Non-enzymatic.

## Isoleucine biosynthesis, pyruvate => 2-oxobutanoate (module M00535, partly present)
(1) Pyruvate => (R)-2-Methylmalate. Reaction R07399. No gene is listed for this step.
(2) (R)-2-Methylmalate => 2-Methylmaleate. (R)-2-Methylmalate <=> 2-Methylmaleate + H2O (R03896, EC 4.2.1.35). Catalysed by 3-isopropylmalate/(R)-2-methylmalate dehydratase large subunit: leuC; 3-isopropylmalate/(R)-2-methylmalate dehydratase small subunit: leuD.
(3) 2-Methylmaleate => D-erythro-3-Methylmalate. 2-Methylmaleate + H2O <=> D-erythro-3-Methylmalate (R03898, EC 4.2.1.35). Catalysed by 3-isopropylmalate/(R)-2-methylmalate dehydratase large subunit: leuC; 3-isopropylmalate/(R)-2-methylmalate dehydratase small subunit: leuD.
(4) D-erythro-3-Methylmalate => 2-Oxobutanoate. 2-Oxobutanoate + CO2 + NADH + H+ <=> D-erythro-3-Methylmalate + NAD+ (R00994, EC 1.1.1.85). Catalysed by 3-isopropylmalate dehydrogenase: leuB.

## Further reactions
L-Threonine => 2-Oxobutanoate. L-Threonine <=> 2-Oxobutanoate + Ammonia (R00996, EC 4.3.1.19). Catalysed by threonine dehydratase: ilvA (KGI96_09305).
L-Leucine <=> 4-Methyl-2-oxopentanoate. L-Leucine + 2-Oxoglutarate <=> 4-Methyl-2-oxopentanoate + L-Glutamate (R01090, EC 2.6.1.42). Catalysed by branched-chain amino acid aminotransferase: KGI96_03110.

## Modules complete in this genome
Valine/isoleucine biosynthesis, pyruvate => valine / 2-oxobutanoate => isoleucine (M00019)
Isoleucine biosynthesis, threonine => 2-oxobutanoate => isoleucine (M00570)
Leucine biosynthesis, 2-oxoisovalerate => 2-oxoisocaproate (M00432)
